Organism: Spinactinospora alkalitolerans. Proteins placed by automatic annotation (unreviewed entries).

Sub-pathway: 3,4-dihydroxybenzoate from 3-dehydroquinate
Step 2 of 2: 3-dehydroshikimate dehydratase (EC 4.2.1.118). Genes: HDA32_005241 (A0A852U1X1)
  3-dehydroshikimate = 3,4-dihydroxybenzoate + H2O [RHEA:24848]

Pathway: 3,4-dihydroxybenzoate biosynthesis (aromatic compound metabolism) in Spinactinospora alkalitolerans.
